Lyases: carbon-sulfur lyases (EC 4.4) in the metabolic network seed_Opt243277_1 of Vibrio cholerae serotype O1 (strain ATCC 39315 / El Tor Inaba N16961)

- (R)-S-Lactoylglutathione methylglyoxal-lyase (isomerizing) (rxn01834): (R)-S-lactoylglutathione <=> methylglyoxal + glutathione [cytoplasm]. Genes: peg.997. EC 4.4.1.5
- S-ribosylhomocysteine lyase (rxn05958): (S)-4,5-dihydroxypentane-2,3-dione + L-homocysteine <=> S-(5-deoxy-D-ribos-5-yl)-L-homocysteine [cytoplasm]. Genes: peg.549. EC 4.4.1.21
- Cystathionine L-homocysteine-lyase (deaminating) (rxn00950): D-cystathionine + H2O => L-homocysteine + pyruvate + NH4(+) [cytoplasm]. Genes: peg.1648. EC 4.4.1.8
- L-Cysteine hydrogen-sulfide-lyase (deaminating; pyruvate-forming) (rxn00566): L-cysteine + H2O => hydrogen sulfide + H(+) + pyruvate + NH4(+) [cytoplasm]. Genes: peg.1648. EC 4.4.1.28, 4.4.1.1, 4.4.1.13, 4.1.99.1
